EMBL GEMs Actinotignum schaalii CCUG 27420: Pyruvate metabolism
Organism: Actinotignum schaalii CCUG 27420
9 reactions and 8 genes.
The model file names no subsystems; reactions are grouped by the subsystem or pathway that their identifiers have in BiGG, VMH, KEGG or MetaCyc, so a group may be only a fragment of its pathway.

1. Acetate kinase, EC 2.7.2.15
   Acetate + ATP <=> Acetyl phosphate + ADP  (cytosol)
   Genes: FB03_RS03495 [WP_026428236_1]

2. Phosphotransacetylase, EC 2.3.1.8
   Acetyl-CoA + Phosphate <=> Acetyl phosphate + CoA  (cytosol)
   Genes: WP_026428235.1

3. D-Lactaldehyde NAD+ oxidoreductase (glutathione-formylating)
   Reduced glutathione + D-Lactaldehyde + NAD+ <=> H+ + (R)-S-Lactoylglutathione + NADH  (cytosol)
   Genes: FB03_RS03875 [WP_026428287_1]

4. Oxaloacetate decarboxylase, EC 4.1.1.3
   H+ + Oxaloacetate => CO2 + Pyruvate  (cytosol)
   Genes: FB03_RS02100 [WP_026429349_1]

5. Pyruvate formate lyase, EC 2.3.1.54
   CoA + Pyruvate => Acetyl-CoA + Formate  (cytosol)
   Genes: WP_026428234.1 or (WP_026428234.1 and pflA [WP_051278118_1])

6. Acetaldehyde dehydrogenase (acetylating), EC 1.2.1.10
   Acetaldehyde + CoA + NAD+ <=> Acetyl-CoA + H+ + NADH  (cytosol)
   Genes: adhE [WP_026429035_1]

7. Pyruvate Oxidase (2)
   H+ + H2O + 1.5 O2 + Phosphate + Pyruvate => Acetyl phosphate + CO2 + 2 Hydrogen peroxide  (cytosol)

8. Alcohol dehydrogenase  reverse rxn  acetaldehyde   ethanol, EC 1.1.1.71
   Acetaldehyde + H+ + NADH => Ethanol + NAD+  (cytosol)
   Genes: adhP [WP_026429465_1]

9. Alcohol dehydrogenase (ethanol), EC 1.1.1.71
   Ethanol + NAD+ <=> Acetaldehyde + H+ + NADH  (cytosol)
   Genes: FB03_RS03875 [WP_026428287_1] or adhP [WP_026429465_1]